# Cell wall organisation > pectin > rhamnogalacturonan I > biosynthesis > beta-1,4-galactosyltransferase

Organism: Chenopodium quinoa
Source: MapMan bin assignment (PLAZA 5.0)

Genes assigned to this bin (8):
- AUR62042812
- AUR62028971
- AUR62042978
- AUR62025204
- LOC110711463 (galactan beta-1,4-galactosyltransferase GALS3-like)
- AUR62040992
- AUR62042813
- AUR62040993

Identifier: 21.3.2.1.3
Parent bin: Cell wall organisation > pectin > rhamnogalacturonan I > biosynthesis
